Organism: Triticum turgidum
Source: MapMan bin assignment (PLAZA 5.0)

Exoribonuclease (4):
TRITD1Av1G079790, TRITD2Bv1G094120, TRITD1Bv1G085950, TRITD2Av1G090870

Exoribonuclease (2):
TRITD4Bv1G183580, TRITD5Av1G238620

Nuclear Targeting (NEXT) activation (12):
TRITD4Av1G261260, TRITD3Bv1G215840, TRITD4Bv1G001550, TRITD7Bv1G146240, TRITD2Bv1G059380, TRITD4Av1G001590, TRITD7Av1G001360, TRITD2Av1G045730, TRITD1Bv1G154070, TRITD4Av1G170700, TRITD3Av1G230490, TRITD4Bv1G033830

Degradation (2):
TRITD7Bv1G221860, TRITD7Av1G269460

Poly(A) polymerase (2):
TRITD3Av1G181150, TRITD3Bv1G163820

SUPERKILLER (SKI) regulation (10):
TRITD1Bv1G128540, TRITD4Av1G123360, TRITD2Av1G254470, TRITD1Av1G134710, TRITD4Bv1G073690, TRITD6Av1G044700, TRITD2Av1G287310, TRITD2Bv1G256260, TRITD2Bv1G216630, TRITD6Bv1G057400

Regulatory cofactor (2):
TRITD3Bv1G031160, TRITD3Av1G027230

Regulatory cofactor (2):
TRITD1Av1G211220, TRITD1Bv1G213160

MapMan bin: RNA processing > RNA surveillance > exosome complex > associated co-factor activities
Identifier: 16.4.1.2
Parent bin: RNA processing > RNA surveillance > exosome complex
Child terms with annotated genes: RNA processing > RNA surveillance > exosome complex > associated co-factor activities > exoribonuclease (RRP6L) (4); RNA processing > RNA surveillance > exosome complex > associated co-factor activities > exoribonuclease (Dis3/RRP44) (2); RNA processing > RNA surveillance > exosome complex > associated co-factor activities > Nuclear Exosome Targeting (NEXT) activation complex (12); RNA processing > RNA surveillance > exosome complex > associated co-factor activities > RNA degradation surveillance factor (SOP1) (2); RNA processing > RNA surveillance > exosome complex > associated co-factor activities > poly(A) RNA polymerase (TRF4) (2); RNA processing > RNA surveillance > exosome complex > associated co-factor activities > SUPERKILLER (SKI) regulation complex (10); RNA processing > RNA surveillance > exosome complex > associated co-factor activities > regulatory cofactor (RST1) (2); RNA processing > RNA surveillance > exosome complex > associated co-factor activities > regulatory cofactor (RIPR) (2)
